A KEGG organism pathway
Organism: Hirundo rustica (Barn swallow) (Eukaryotes > Animals > Birds > Passeriformes)
Projected from a reference pathway through KEGG orthologs, so not all of it need apply to this organism.

Interactions and regulation (reference wiring, genes placed by orthology)
TRAF2/TRAF5 acts indirectly on CHUK/IKBKB (phosphorylation).
CHUK/IKBKB phosphorylates NFKBIA.
ITGB3 activates SRC.
SRC activates SYK.
SYK activates CARD9.
120752902 [TLR2]/120753504 [TLR2] activates MYD88.
MYD88 activates the complex of IRAK4 + TRAF6.
The complex of IRAK4 + TRAF6 activates CHUK and the complex of TAB1/TAB2 + MAP3K7.
The complex of TAB1/TAB2 + MAP3K7 activates CHUK/IKBKB.
CHUK activates IRF7.
IRF7 induces expression of 120765752 [IFNA] and 120765091 [IFNB]/120765093 [IFNB]/120765095 [IFNB].
NFKB1/RELA induces expression of 120748498 [BIRC2_3], NFKB1 and RELA.
120747836 [C3] binds C5 and CFP.
TLR3 activates TICAM1.
TICAM1 activates the complex of IRAK4 + TRAF6.
NFKB1/RELA induces expression of 120763993 [IL1B], 120761395 [CCL5], IL6 and IL12B/120752683 [IL12B].
RIGI activates MAVS.
MAVS activates the complex of IRAK4 + TRAF6 and TRAF3.
TRAF3 activates the complex of IKBKE + TBK1.
The complex of IKBKE + TBK1 activates IRF7 by phosphorylation.
IFIH1 activates MAVS.
CGAS activates Cyclic GMP-AMP.
Cyclic GMP-AMP activates STING1.
STING1 binds TBK1.
TBK1 activates IRF7.
EIF2AK2 phosphorylates EIF2S1.
PPP1CA/PPP1CB/PPP1CC inhibits EIF2S1 by dephosphorylation.
2-5A activates RNASEL.
120765752 [IFNA] group (120765752 [IFNA], 120765091 [IFNB], 120765093 [IFNB], 120765095 [IFNB]) activates IFNAR1/IFNAR2.
IFNAR1/IFNAR2 binds JAK1/TYK2.
JAK1/TYK2 activates STAT1/STAT2 by phosphorylation.
STAT1/STAT2 induces expression of EIF2AK2.
IFNG activates IFNGR1/IFNGR2.
IFNGR1/IFNGR2 binds JAK1/JAK2.
JAK1/JAK2 activates STAT1 by phosphorylation.
STAT1 induces expression of EIF2AK2.
SOCS3 inhibits JAK1/TYK2.
120764785 [ABCB2]/120764784 [ABCB3] binds the complex of PDIA3 + CALR.
SRPK1 activates SRSF1 group (SRSF1, SRSF2, SRSF3, SRSF5, SRSF6, SRSF4, SRSF7, 120753897 [SRSF4_5_6], 120749806 [SRSF7]) by phosphorylation.
PIK3CA group (PIK3CA, PIK3CB, PIK3CD, PIK3R3, PIK3R2, PIK3R1) activates Phosphatidylinositol-3,4,5-trisphosphate.
Phosphatidylinositol-3,4,5-trisphosphate activates AKT3/AKT1/120748068 [AKT].
AKT3/AKT1/120748068 [AKT] inhibits the complex of TSC1 + TSC2.
The complex of TSC1 + TSC2 inhibits RHEB.
RHEB activates MTOR.
MTOR inhibits EIF4EBP1.
FASLG activates FAS.
FAS activates FADD.
120749593 [TNFRSF1A] indirectly activates TRADD.
TRADD activates FADD.
BID activates BAK1.
BAK1 activates 120753460 [CYC].
120753460 [CYC] activates CASP9.
CASP9 activates CASP3.
BCL2 inhibits BAK1.
APAF1 activates CASP9.

Genes
PIK3CA (120756929): phosphatidylinositol 4,5-bisphosphate 3-kinase catalytic subunit alpha isoform [K00922; EC 2.7.1.153]
PIK3CB (120757477): phosphatidylinositol 4,5-bisphosphate 3-kinase catalytic subunit beta isoform [K00922; EC 2.7.1.153]
PIK3CD (120762378): LOW QUALITY PROTEIN: phosphatidylinositol 4,5-bisphosphate 3-kinase catalytic subunit delta isoform [K00922; EC 2.7.1.153]
RNASEL (120756723): ribonuclease L [K01165]
APAF1 (120751426): apoptotic protease-activating factor [K02084]
BCL2 (120757785): apoptosis regulator Bcl-2 isoform X1 [K02161]
CASP3 (120753533): caspase 3 [K02187; EC 3.4.22.56]
FADD (120754742): FAS-associated death domain protein [K02373]
NFKB1 (120752794): nuclear factor NF-kappa-B p105 subunit [K02580]
PIK3R3 (120756367): phosphatidylinositol 3-kinase regulatory subunit gamma isoform X1 [K02649]
PIK3R2 (120763569): phosphatidylinositol 3-kinase regulatory subunit beta [K02649]
PIK3R1 (120765192): phosphatidylinositol 3-kinase regulatory subunit alpha isoform X1 [K02649]
120749593: tumor necrosis factor receptor superfamily member 1A [K03158]
TRADD (120757689): tumor necrosis factor receptor type 1-associated DEATH domain protein [K03171]
TRAF2 (120761764): TNF receptor-associated factor 2 isoform X2 [K03173; EC 2.3.2.27]
TRAF3 (120753830): TNF receptor-associated factor 3 [K03174]
TRAF6 (120754032): TNF receptor-associated factor 6 [K03175; EC 2.3.2.27]
EIF2S1 (120754402): eukaryotic translation initiation factor 2 subunit 1 [K03237]
EIF2B1 (120760553): translation initiation factor eIF-2B subunit alpha [K03239]
EIF2B5 (120757202): translation initiation factor eIF-2B subunit epsilon [K03240]
EIF2B3 (120756780): translation initiation factor eIF-2B subunit gamma [K03241]
EIF2B4 (120750104): translation initiation factor eIF-2B subunit delta [K03680]
EIF2B2 (120754620): translation initiation factor eIF-2B subunit beta [K03754]
120747836: complement C3-like [K03990]
C5 (120761704): complement C5 [K03994]
FASLG (120756701): tumor necrosis factor ligand superfamily member 6 [K04389]
FAS (120755819): tumor necrosis factor receptor superfamily member 6 [K04390]
CASP9 (120762331): caspase 9 [K04399; EC 3.4.22.62]
TAB1 (120752343): TAK1-binding protein 1 [K04403]
TAB2 (120750531): TAK1-binding protein 2 [K04404]
MAP3K7 (120750098): mitogen-activated protein kinase kinase kinase 7 isoform X3 [K04427; EC 2.7.11.25]
JAK2 (120765234): tyrosine-protein kinase JAK2 [K04447; EC 2.7.10.2]
120748068: RAC-beta serine/threonine-protein kinase [K04456; EC 2.7.11.1]
AKT3 (120749824): RAC-gamma serine/threonine-protein kinase [K04456; EC 2.7.11.1]
AKT1 (120754015): RAC-alpha serine/threonine-protein kinase isoform X1 [K04456; EC 2.7.11.1]
CHUK (120755651): inhibitor of nuclear factor kappa-B kinase subunit alpha [K04467; EC 2.7.11.10]
120763993: interleukin-1 beta-like isoform X1 [K04519]
BCL2L1 (120760231): bcl-2-like protein 1 [K04570]
IFNG (120751919): interferon gamma [K04687]
SOCS3 (120760979): suppressor of cytokine signaling 3 [K04696]
BID (120752449): BH3 interacting domain death agonist [K04726]
MYD88 (120762395): myeloid differentiation primary response protein MyD88 [K04729]
IRAK4 (120752462): interleukin-1 receptor-associated kinase 4 isoform X1 [K04733; EC 2.7.11.1]
NFKBIA (120754750): NF-kappa-B inhibitor alpha [K04734]
RELA (120747638): transcription factor p65 [K04735]
IFNAR1 (120749450): interferon receptor 1 [K05130]
IFNAR2 (120749509): interferon receptor 2 [K05131]
IFNGR1 (120750324): interferon gamma receptor 1 [K05132]
IFNGR2 (120749097): interferon gamma receptor 2 [K05133]
TLR3 (120752670): toll-like receptor 3 isoform X1 [K05401]
IL6 (120751263): interleukin 6 [K05405]
TBK1 (120751912): serine/threonine-protein kinase TBK1 [K05410; EC 2.7.11.10]
120765752: interferon alpha [K05414]
120765091: interferon-like [K05415]
120765093: interferon-like [K05415]
120765095: interferon-like [K05415]
120752683: interleukin-12 subunit beta-like [K05425]
IL12B (120759324): interleukin-12 subunit beta [K05425]
120764785: antigen peptide transporter 1-like [K05653; EC 7.4.2.14]
120764784: antigen peptide transporter 2-like isoform X1 [K05654; EC 7.4.2.14]
SRC (120760123): proto-oncogene tyrosine-protein kinase Src isoform X1 [K05704; EC 2.7.10.2]
TICAM1 (120763350): toll-like receptor adapter molecule 1 [K05842]
SYK (120765794): tyrosine-protein kinase SYK [K05855; EC 2.7.10.2]
NECTIN1 (120762631): nectin-1 isoform X1 [K06081]
PPP1CA (120748088): serine/threonine-protein phosphatase PP1-alpha catalytic subunit [K06269; EC 3.1.3.16]
PPP1CB (120749759): serine/threonine-protein phosphatase PP1-beta catalytic subunit isoform X1 [K06269; EC 3.1.3.16]
PPP1CC (120760480): serine/threonine-protein phosphatase PP1-gamma catalytic subunit [K06269; EC 3.1.3.16]
ITGB3 (120763837): integrin beta-3 isoform X1 [K06493]
CD74 (120759186): HLA class II histocompatibility antigen gamma chain isoform X1 [K06505]
MTOR (120762194): serine/threonine-protein kinase mTOR isoform X1 [K07203; EC 2.7.11.1]
EIF4EBP1 (120764044): eukaryotic translation initiation factor 4E-binding protein 1 isoform X1 [K07205]
TSC1 (120761612): hamartin isoform X1 [K07206]
TSC2 (120759865): tuberin isoform X1 [K07207]
RHEB (120765260): GTP-binding protein Rheb isoform X1 [K07208]
IKBKB (120764068): inhibitor of nuclear factor kappa-B kinase subunit beta [K07209; EC 2.7.11.10]
IKBKE (120762934): inhibitor of nuclear factor kappa-B kinase subunit epsilon [K07211; EC 2.7.11.10]
PTPN11 (120760473): tyrosine-protein phosphatase non-receptor type 11 [K07293; EC 3.1.3.48]
B2M (120758724): beta-2-microglobulin [K08055]
PDIA3 (120758734): protein disulfide-isomerase A3 [K08056; EC 5.3.4.1]
CALR (120764711): calreticulin [K08057]
120753460: cytochrome c [K08738]
POU2F1 (120749469): POU domain transcription factor, class 2 [K09364]
POU2F3 (120762549): POU domain transcription factor, class 2 [K09364]
IRF7 (120754782): interferon regulatory factor 7 [K09447]
TRAF5 (120750959): TNF receptor-associated factor 5 [K09849]
120752902: toll-like receptor 2 type-2 [K10159]
120753504: toll-like receptor 2 type-1 [K10159]
JAK1 (120756774): tyrosine-protein kinase JAK1 [K11217; EC 2.7.10.2]
TYK2 (120764740): non-receptor tyrosine-protein kinase TYK2 isoform X1 [K11219; EC 2.7.10.2]
STAT1 (120755497): signal transducer and activator of transcription 1 [K11220]
STAT2 (120764444): signal transducer and activator of transcription 2 [K11221]
120761395: C-C motif chemokine 5-like [K12499]
RIGI (120765687): ATP-dependent RNA helicase DDX58 [K12646; EC 5.6.2.6]
IFIH1 (120755001): interferon-induced helicase C domain-containing protein 1 [K12647; EC 5.6.2.6]
MAVS (120753208): mitochondrial antiviral-signaling protein [K12648]
STING1 (120759271): stimulator of interferon genes protein [K12654]
CARD9 (120761733): caspase recruitment domain-containing protein 9 [K12794]
ALYREF (120760842): THO complex subunit 4 [K12881]
SRSF1 (120761272): serine/arginine-rich splicing factor 1 [K12890]
SRSF2 (120760886): serine/arginine-rich splicing factor 2/8 [K12891]
SRSF3 (120762782): serine/arginine-rich splicing factor 3 [K12892]
120753897: serine/arginine-rich splicing factor 4/5/6 [K12893]
SRSF5 (120754175): serine/arginine-rich splicing factor 4/5/6 [K12893]
SRSF6 (120759994): serine/arginine-rich splicing factor 4/5/6 [K12893]
SRSF4 (120763096): serine/arginine-rich splicing factor 4/5/6 [K12893]
120749806: serine/arginine-rich splicing factor 7 [K12896]
SRSF7 (120749926): serine/arginine-rich splicing factor 7 [K12896]
BAK1 (120762948): Bcl-2 homologous antagonist/killer [K14021]
SRPK1 (120762907): SRSF protein kinase 1 [K15409; EC 2.7.11.1]
CFP (120748208): complement factor properdin [K15412]
120748498: baculoviral IAP repeat-containing protein 2/3 [K16060]
EIF2AK2 (120749969): interferon-induced, double-stranded RNA-activated protein kinase isoform X1 [K16195; EC 2.7.11.1]
CGAS (120750611): cyclic GMP-AMP synthase [K17834; EC 2.7.7.86]
HCFC2 (120751821): host cell factor 2 [K27390]

This pathway is Herpes simplex virus 1 infection - Hirundo rustica (Barn swallow).
KEGG pathway hrt05168
Class: Human Diseases > Infectious disease: viral
